One subsystem of EMBL GEMs Niastella yeongjuensis DSM 17621, a genome-scale metabolic model of Niastella yeongjuensis DSM 17621: 3 reactions and 3 genes.
The model file names no subsystems; reactions are grouped by the subsystem or pathway that their identifiers have in BiGG, VMH, KEGG or MetaCyc, so a group may be only a fragment of its pathway.

reaction | equation | compartment | EC | gene rule | PMID
Beta-glucosidase | H2O + Cellobiose => 2 D-Glucose | cytosol | 3.2.1.74 | WP_081201902.1 | -
Alpha glucosidase | H2O + Maltose => 2 D-Glucose | cytosol | 3.2.1.20 | WP_081204699.1 | -
Alpha,alpha-trehalase | H2O + Trehalose => 2 D-Glucose | extracellular space | 3.2.1.28 | WP_081199144.1 | -

Genes: WP_081201902.1, WP_081204699.1, WP_081199144.1

Subsystem: Starch and sucrose metabolism